# Cell cycle organisation > mitosis and meiosis > meiotic recombination > DNA strand exchange > recombinase (DMC1)

Organism: Cardamine hirsuta
Source: MapMan bin assignment (PLAZA 5.0)

Genes assigned to this bin (3):
- CARHR050050
- CARHR098810
- CARHR265640

Identifier: 13.3.5.4.1
Parent bin: Cell cycle organisation > mitosis and meiosis > meiotic recombination > DNA strand exchange
